Pentose and glucuronate interconversion in Leeuwenhoekiella blandensis MED217

Class: Carbohydrate metabolism. Proteins placed by automatic annotation (unreviewed entries).

Member: mannonate dehydratase (EC 4.2.1.8). Genes: uxuA (MED217_04677, A3XJH7), uxuA (MED217_12894, A3XPX4)
  D-mannonate = 2-dehydro-3-deoxy-D-gluconate + H2O [RHEA:20097]
Member: glucuronate isomerase (EC 5.3.1.12). Genes: uxaC (MED217_04612, A3XJI8)
  aldehydo-D-galacturonate = keto-D-tagaturonate [RHEA:27702]
  D-glucuronate = D-fructuronate [RHEA:13049]
